# Protein biosynthesis > translation initiation > Pre-Initiation Complex (PIC) module > eIF3 mRNA-to-PIC binding complex > component eIF3b

Organism: Chenopodium quinoa
Source: MapMan bin assignment (PLAZA 5.0)

Genes assigned to this bin (2):
- AUR62004771
- AUR62037481

Identifier: 17.4.1.3.2
Parent bin: Protein biosynthesis > translation initiation > Pre-Initiation Complex (PIC) module > eIF3 mRNA-to-PIC binding complex
